N(7)-methylguanine-tRNA biosynthesis in Aureibacillus halotolerans

Class: tRNA modification. Proteins placed by automatic annotation (unreviewed entries).

Member: tRNA (guanine(46)-N(7))-methyltransferase (EC 2.1.1.33). Genes: trmB (EV213_10812, A0A4R6U086)
  guanosine(46) in tRNA + S-adenosyl-L-methionine = N(7)-methylguanosine(46) in tRNA + S-adenosyl-L-homocysteine [RHEA:42708]
